Immune infiltration in pancreatic cancer
Mus musculus pathway, WikiPathways WP5285
This pathway was inferred from Homo sapiens pathway WP5285.gpml (WP5285_r142090) with a 89.0% conversion rate.
Classified as: pancreatic cancer; T-helper 1 cell; myeloid suppressor cell; disease pathway; pancreatic stellate cell; T-helper 17 cell; pancreatic cancer pathway; regulatory T cell; fibroblast; T-helper 2 cell; macrophage; immune response pathway; neutrophil

Immune cell infiltration in pancreatic cancer. Various factors are secreted in the tumor microenvironment (TME) of pancreatic ductal adenocarcinoma (PDAC) that can either stimulate or inhibit PDAC development. Alteration of PDAC development by immune cells can be direct and/or indirect.

Used cell name abbreviations: MDSC = myeloid-derived suppressor cell, Treg = regulatory T cell, CAF = cancer associated fibroblast, PSC = pancreatic stellate cell, Th = CD4+ T helper cell.

How the pathway is wired:
- cell leads to (Il1b, Il4, Il13, Ifng, Csf2)
- cell leads to Il23a:Il12b complex
- cell leads to Il12b:Il12a complex
- cell leads to (Tnf, NO)
- (Il1b, Il4, Il13, Ifng, Csf2) stimulates cell (PMID 27191744)
- cell leads to (Vegfd, Tgfb3, Tgfb2, Vegfb, Vegfc, Tgfb1, Csf2, Vegfa)
- cell leads to CCL5
- (Vegfd, Tgfb3, Tgfb2, Vegfb, Vegfc, Tgfb1, Csf2, Vegfa) stimulates cell
- (Vegfd, Tgfb3, Tgfb2, Vegfb, Vegfc, Tgfb1, Csf2, Vegfa) inhibits cell
- cell leads to Ccl20
- cell leads to (NO, CO, Il10)
- Ccl20 stimulates cell
- cell leads to CCL2 (PMID 32061257)
- cell leads to (Reg4, CXCL5)
- cell leads to CXCL5
- cell leads to (Lgals3, Lgals1, LGALS9, Il10, Tgfb1, Tgfb2, Tgfb3, Vegfa, Vegfb, Vegfc, Vegfd)
- cell leads to Ccl28
- CCL5 stimulates cell
- cell leads to (Tgfb3, Tgfb2, Tgfb1, Vegfa, Vegfb, Vegfc, Vegfd)
- cell leads to (Il10, Il6, Lgals1)
- (Tgfb3, Tgfb2, Tgfb1, Vegfa, Vegfb, Vegfc, Vegfd) stimulates cell (PMID 32061257)
- (Tgfb3, Tgfb2, Tgfb1, Vegfa, Vegfb, Vegfc, Vegfd) inhibits cell
- cell leads to (Il2, Ifng, Tnf)
- (Il2, Ifng, Tnf) inhibits cell
- (Il10, Il6, Lgals1) inhibits cell
- (Reg4, CXCL5) stimulates cell
- CXCL5 stimulates cell
- cell leads to (Mmp9, CXCL8)
- (Mmp9, CXCL8) stimulates cell
- (Lgals3, Lgals1, LGALS9, Il10, Tgfb1, Tgfb2, Tgfb3, Vegfa, Vegfb, Vegfc, Vegfd) inhibits cell (PMID 24315741)
- Ccl28 stimulates cell
- cell leads to Cxcl12
- Cxcl12 inhibits cell
- (NO, CO, Il10) inhibits cell
- Il23a:Il12b complex inhibits cell
- Il12b:Il12a complex inhibits cell
- (Tnf, NO) inhibits cell
- (CCL2, Csf2) stimulates cell
- cell leads to Ifng
- Ifng stimulates cell
- cell leads to (Il17f, Il17d, Il25, Il17c, Il17b, Il17a)
- (Il17f, Il17d, Il25, Il17c, Il17b, Il17a) stimulates cell
- cell leads to (CXCL1, CXCL8, Il13, Il4, Il6, Il10, Tgfb3, Tgfb2, Tgfb1, Vegfc, Vegfd, Vegfb, Vegfa)
- (CXCL1, CXCL8, Il13, Il4, Il6, Il10, Tgfb3, Tgfb2, Tgfb1, Vegfc, Vegfd, Vegfb, Vegfa) stimulates cell
- cell leads to (Il5, Il13, Il4)
- (Il5, Il13, Il4) stimulates cell (this step stimulates cell)
- (Il5, Il13, Il4) stimulates cell

Members (38): Cxcl5, Ccl28, Ccl2, Il17f, Vegfd, Tgfb3, Ccl5, Il17d, Cxcl12, Il25, Lgals3, Il17c, Il23a, Tgfb2, Il1b, Il10, Csf2, Reg4, Il17b, Vegfb, Ccl20, Lgals1, Lgals9, Vegfc, Mmp9, Il12b, Il12a, Il17a, Tnf, Cxcl1, Il5, Il6, Il2, Il13, Tgfb1, Vegfa, Il4, Ifng

Compounds: NO (CHEBI:16480), CO (CHEBI:17245)

Diagram labels: M2 macrophage; MDSC; M1 macrophage; Treg; PDAC; Neutrophil; Th1; Th17; CAF; CD8+ T cell; PSC; Th2
Literature for components:
- CXCL5: PMID 32201508
- Ccl28: PMID 28092365
- CCL5: PMID 32061257
- Cxcl12: PMID 30060755
- Il10: PMID 30060755
- Reg4: PMID 26531138
- Ccl20: PMID 27797715
- Mmp9: PMID 31799175
- Ifng: PMID 35046623
- Lgals1: PMID 30060755
References:
- Ma X et al. (2016) The pancreatic cancer secreted REG4 promotes macrophage polarization to M2 through EGFR/AKT/CREB pathway. Oncol Rep. PMID 26531138
- Sideras K et al. (2014) Role of the immune system in pancreatic cancer progression and immune modulating treatment strategies. Cancer Treat Rev. PMID 24315741
- Fan JQ et al. (2020) Current advances and outlooks in immunotherapy for pancreatic ductal adenocarcinoma. Mol Cancer. PMID 32061257
- Goulart MR et al. (2021) T cells in pancreatic cancer stroma. World J Gastroenterol. PMID 35046623
- Cui R et al. (2016) Targeting tumor-associated macrophages to combat pancreatic cancer. Oncotarget. PMID 27191744
- Roy I et al. (2017) Cancer cell chemokines direct chemotaxis of activated stellate cells in pancreatic ductal adenocarcinoma. Lab Invest. PMID 28092365
- Liu B et al. (2016) Tumor-associated macrophage-derived CCL20 enhances the growth and metastasis of pancreatic cancer. Acta Biochim Biophys Sin (Shanghai). PMID 27797715
- Masucci MT et al. (2019) Tumor Associated Neutrophils. Their Role in Tumorigenesis, Metastasis, Prognosis and Therapy. Front Oncol. PMID 31799175
- Ren B et al. (2018) Tumor microenvironment participates in metastasis of pancreatic cancer. Mol Cancer. PMID 30060755
- Zhang R et al. (2020) CXCL5 overexpression predicts a poor prognosis in pancreatic ductal adenocarcinoma and is correlated with immune cell infiltration. J Cancer. PMID 32201508
- Liu X et al. (2019) The reciprocal regulation between host tissue and immunecells in pancreatic ductal adenocarcinoma: new insights and therapeutic implications. Mol Cancer. PMID 31831007